Clusters of the STRING functional association network
Organism: Microstroma glucosiphilum

Mixed, incl. TP53 Regulates Transcription of Genes Involved in Cytochrome C Release, and Signaling receptor activity: BCV69DRAFT_285097, BCV69DRAFT_301166, BCV69DRAFT_239461, BCV69DRAFT_249942, BCV69DRAFT_314019, BCV69DRAFT_49962, BCV69DRAFT_250729, BCV69DRAFT_283371, BCV69DRAFT_249844, BCV69DRAFT_201803, BCV69DRAFT_249648, BCV69DRAFT_234602, BCV69DRAFT_312424, BCV69DRAFT_293270, BCV69DRAFT_282353, BCV69DRAFT_283113, BCV69DRAFT_281590, BCV69DRAFT_305442, BCV69DRAFT_238205, BCV69DRAFT_277079, BCV69DRAFT_1917, BCV69DRAFT_296026, BCV69DRAFT_245263, BCV69DRAFT_296142, BCV69DRAFT_279535
Mixed, incl. TP53 Regulates Transcription of Genes Involved in Cytochrome C Release, and N-acylethanolamine metabolic process: BCV69DRAFT_285097, BCV69DRAFT_301166, BCV69DRAFT_239461, BCV69DRAFT_249942, BCV69DRAFT_314019, BCV69DRAFT_250729, BCV69DRAFT_312424, BCV69DRAFT_293270, BCV69DRAFT_283113, BCV69DRAFT_305442, BCV69DRAFT_238205, BCV69DRAFT_296026, BCV69DRAFT_296142
Phosphatidic acid transfer activity, and CDP-diacylglycerol metabolic process: BCV69DRAFT_285097, BCV69DRAFT_301166, BCV69DRAFT_250729, BCV69DRAFT_312424, BCV69DRAFT_283113, BCV69DRAFT_238205
N-acylethanolamine metabolic process, and WLM domain: BCV69DRAFT_249942, BCV69DRAFT_314019, BCV69DRAFT_293270, BCV69DRAFT_305442, BCV69DRAFT_296026, BCV69DRAFT_296142
Mixed, incl. Signaling receptor activity, and Chiasma assembly: BCV69DRAFT_49962, BCV69DRAFT_283371, BCV69DRAFT_249844, BCV69DRAFT_201803, BCV69DRAFT_249648, BCV69DRAFT_282353, BCV69DRAFT_281590, BCV69DRAFT_277079, BCV69DRAFT_1917, BCV69DRAFT_245263, BCV69DRAFT_279535
Haemolysin-III related, and Thioesterase-like superfamily: BCV69DRAFT_283371, BCV69DRAFT_249648, BCV69DRAFT_282353, BCV69DRAFT_281590, BCV69DRAFT_245263
tRNA splicing, via endonucleolytic cleavage and ligation, and Essential protein Yae1, N-terminal: BCV69DRAFT_314465, BCV69DRAFT_312922, BCV69DRAFT_299612, BCV69DRAFT_251773, BCV69DRAFT_281272, BCV69DRAFT_296642, BCV69DRAFT_310659
Mixed, incl. Magnesium ion transport, and TB2/DP1, HVA22 family: BCV69DRAFT_89220, BCV69DRAFT_68642, BCV69DRAFT_77638, BCV69DRAFT_62098, BCV69DRAFT_272232, BCV69DRAFT_313249, BCV69DRAFT_294773, BCV69DRAFT_312644, BCV69DRAFT_246028, BCV69DRAFT_168725, BCV69DRAFT_170361, BCV69DRAFT_281239, BCV69DRAFT_244846, BCV69DRAFT_280849, BCV69DRAFT_280855, BCV69DRAFT_259512, BCV69DRAFT_309757, BCV69DRAFT_280215, BCV69DRAFT_291847, BCV69DRAFT_245594, BCV69DRAFT_297736, SEY1
Mixed, incl. Magnesium transporter NIPA, and TB2/DP1, HVA22 family: BCV69DRAFT_89220, BCV69DRAFT_77638, BCV69DRAFT_62098, BCV69DRAFT_313249, BCV69DRAFT_294773, BCV69DRAFT_312644, BCV69DRAFT_246028, BCV69DRAFT_168725, BCV69DRAFT_170361, BCV69DRAFT_244846, BCV69DRAFT_280849, BCV69DRAFT_259512, BCV69DRAFT_280215, BCV69DRAFT_291847, BCV69DRAFT_297736
Endoplasmic reticulum tubular network organization, and Senescence domain: BCV69DRAFT_89220, BCV69DRAFT_313249, BCV69DRAFT_294773, BCV69DRAFT_291847, BCV69DRAFT_297736
Magnesium transporter NIPA, and Sphingolipid binding: BCV69DRAFT_77638, BCV69DRAFT_312644, BCV69DRAFT_168725, BCV69DRAFT_170361, BCV69DRAFT_244846, BCV69DRAFT_259512
Mixed, incl. Lipid droplet formation, and Septin ring assembly: BCV69DRAFT_68642, BCV69DRAFT_272232, BCV69DRAFT_281239, BCV69DRAFT_280855, BCV69DRAFT_309757, SEY1
Mixed, incl. Small GTPase mediated signal transduction, and GTPase-activator protein for Rho-like GTPases: BCV69DRAFT_121956, BCV69DRAFT_285501, BCV69DRAFT_71100, BCV69DRAFT_273630, BCV69DRAFT_314550, BCV69DRAFT_63897, BCV69DRAFT_61977, BCV69DRAFT_60259, BCV69DRAFT_283858, BCV69DRAFT_213228, BCV69DRAFT_46525, BCV69DRAFT_299750, BCV69DRAFT_314801, BCV69DRAFT_287816, BCV69DRAFT_218509, BCV69DRAFT_184028, BCV69DRAFT_233603, BCV69DRAFT_282852, BCV69DRAFT_282551, BCV69DRAFT_269374, BCV69DRAFT_250953, BCV69DRAFT_281717, BCV69DRAFT_282536, BCV69DRAFT_248132, BCV69DRAFT_276951, BCV69DRAFT_298206, BCV69DRAFT_282008, BCV69DRAFT_281312, BCV69DRAFT_280346, BCV69DRAFT_196095, BCV69DRAFT_292374, BCV69DRAFT_280683, BCV69DRAFT_291636, BCV69DRAFT_265056, BCV69DRAFT_268306, BCV69DRAFT_298051, BCV69DRAFT_265427, BCV69DRAFT_298172, BCV69DRAFT_244483, BCV69DRAFT_24498, BCV69DRAFT_110651, BCV69DRAFT_292514
Mixed, incl. RHOD GTPase cycle, and RAC1 GTPase cycle: BCV69DRAFT_285501, BCV69DRAFT_273630, BCV69DRAFT_314550, BCV69DRAFT_61977, BCV69DRAFT_60259, BCV69DRAFT_283858, BCV69DRAFT_299750, BCV69DRAFT_218509, BCV69DRAFT_184028, BCV69DRAFT_233603, BCV69DRAFT_282852, BCV69DRAFT_282551, BCV69DRAFT_269374, BCV69DRAFT_250953, BCV69DRAFT_281717, BCV69DRAFT_282536, BCV69DRAFT_248132, BCV69DRAFT_276951, BCV69DRAFT_298206, BCV69DRAFT_282008, BCV69DRAFT_281312, BCV69DRAFT_280346, BCV69DRAFT_196095, BCV69DRAFT_280683, BCV69DRAFT_265056, BCV69DRAFT_298051, BCV69DRAFT_265427, BCV69DRAFT_24498, BCV69DRAFT_292514
RHOD GTPase cycle, and Rho protein signal transduction: BCV69DRAFT_285501, BCV69DRAFT_273630, BCV69DRAFT_314550, BCV69DRAFT_61977, BCV69DRAFT_299750, BCV69DRAFT_184028, BCV69DRAFT_282551, BCV69DRAFT_250953, BCV69DRAFT_281717, BCV69DRAFT_282536, BCV69DRAFT_248132, BCV69DRAFT_298206, BCV69DRAFT_281312, BCV69DRAFT_196095, BCV69DRAFT_265056, BCV69DRAFT_265427
RHOF GTPase cycle, and Regulation of cell wall organization or biogenesis: BCV69DRAFT_285501, BCV69DRAFT_273630, BCV69DRAFT_314550, BCV69DRAFT_61977, BCV69DRAFT_250953, BCV69DRAFT_281717, BCV69DRAFT_282536, BCV69DRAFT_248132, BCV69DRAFT_281312, BCV69DRAFT_196095, BCV69DRAFT_265427
RND2 GTPase cycle, and Protein kinase C-like, phorbol ester/diacylglycerol-binding domain: BCV69DRAFT_285501, BCV69DRAFT_273630, BCV69DRAFT_61977, BCV69DRAFT_282536, BCV69DRAFT_248132, BCV69DRAFT_281312
CD28 dependent Vav1 pathway, and PB1 domain: BCV69DRAFT_299750, BCV69DRAFT_184028, BCV69DRAFT_282551, BCV69DRAFT_298206, BCV69DRAFT_265056
Mixed, incl. NRAGE signals death through JNK, and Secretory granule: BCV69DRAFT_283858, BCV69DRAFT_218509, BCV69DRAFT_233603, BCV69DRAFT_269374, BCV69DRAFT_276951, BCV69DRAFT_282008, BCV69DRAFT_280346, BCV69DRAFT_280683, BCV69DRAFT_298051, BCV69DRAFT_24498, BCV69DRAFT_292514
Mixed, incl. Negative regulation of glycogen metabolic process, and Serine-threonine/tyrosine-protein kinase, catalytic domain: BCV69DRAFT_233603, BCV69DRAFT_269374, BCV69DRAFT_298051, BCV69DRAFT_24498, BCV69DRAFT_292514
Ras-like guanine nucleotide exchange factor, and Negative regulation of actin nucleation: BCV69DRAFT_71100, BCV69DRAFT_63897, BCV69DRAFT_213228, BCV69DRAFT_314801, BCV69DRAFT_292374, BCV69DRAFT_291636, BCV69DRAFT_244483, BCV69DRAFT_110651
Mixed, incl. G protein-coupled receptor signaling pathway, and PKA activation: BCV69DRAFT_252862, BCV69DRAFT_285396, BCV69DRAFT_301241, BCV69DRAFT_39328, BCV69DRAFT_300767, BCV69DRAFT_283390, BCV69DRAFT_299793, BCV69DRAFT_313979, BCV69DRAFT_27623, BCV69DRAFT_247421, BCV69DRAFT_247401, BCV69DRAFT_245961, BCV69DRAFT_312089, BCV69DRAFT_249174, BCV69DRAFT_257044, BCV69DRAFT_2533, BCV69DRAFT_5230, BCV69DRAFT_280160, BCV69DRAFT_280395
Mixed, incl. GTPase complex, and RGS domain: BCV69DRAFT_285396, BCV69DRAFT_39328, BCV69DRAFT_300767, BCV69DRAFT_283390, BCV69DRAFT_299793, BCV69DRAFT_27623, BCV69DRAFT_247421, BCV69DRAFT_245961, BCV69DRAFT_2533, BCV69DRAFT_5230, BCV69DRAFT_280160, BCV69DRAFT_280395
GTPase complex: BCV69DRAFT_39328, BCV69DRAFT_283390, BCV69DRAFT_299793, BCV69DRAFT_2533, BCV69DRAFT_280160
PKA activation, and G protein activity: BCV69DRAFT_301241, BCV69DRAFT_313979, BCV69DRAFT_247401, BCV69DRAFT_312089, BCV69DRAFT_257044
Mixed, incl. MAPK cascade, and Phosphorelay signal transduction system: BCV69DRAFT_253483, BCV69DRAFT_285032, BCV69DRAFT_301458, BCV69DRAFT_284727, BCV69DRAFT_288336, BCV69DRAFT_284780, BCV69DRAFT_251739, BCV69DRAFT_73866, BCV69DRAFT_301357, BCV69DRAFT_252275, BCV69DRAFT_304702, BCV69DRAFT_52302, BCV69DRAFT_262603, BCV69DRAFT_213970, BCV69DRAFT_237631, BCV69DRAFT_299880, BCV69DRAFT_200910, BCV69DRAFT_182572, BCV69DRAFT_252135, BCV69DRAFT_269970, BCV69DRAFT_282692, BCV69DRAFT_281626, BCV69DRAFT_282610, BCV69DRAFT_283895, BCV69DRAFT_247297, BCV69DRAFT_152360, BCV69DRAFT_297490, BCV69DRAFT_290037, BCV69DRAFT_152199, BCV69DRAFT_281575, BCV69DRAFT_281899, BCV69DRAFT_112270, BCV69DRAFT_280979, BCV69DRAFT_240173, BCV69DRAFT_302221, BCV69DRAFT_254845
Mixed, incl. MAPK cascade, and Phosphorelay signal transduction system: BCV69DRAFT_253483, BCV69DRAFT_285032, BCV69DRAFT_284727, BCV69DRAFT_288336, BCV69DRAFT_284780, BCV69DRAFT_251739, BCV69DRAFT_73866, BCV69DRAFT_301357, BCV69DRAFT_252275, BCV69DRAFT_304702, BCV69DRAFT_52302, BCV69DRAFT_262603, BCV69DRAFT_213970, BCV69DRAFT_237631, BCV69DRAFT_200910, BCV69DRAFT_182572, BCV69DRAFT_252135, BCV69DRAFT_269970, BCV69DRAFT_282692, BCV69DRAFT_281626, BCV69DRAFT_282610, BCV69DRAFT_283895, BCV69DRAFT_247297, BCV69DRAFT_290037, BCV69DRAFT_152199, BCV69DRAFT_281575, BCV69DRAFT_281899, BCV69DRAFT_112270, BCV69DRAFT_280979, BCV69DRAFT_302221, BCV69DRAFT_254845
Mixed, incl. MAPK cascade, and Phosphorelay signal transduction system: BCV69DRAFT_253483, BCV69DRAFT_285032, BCV69DRAFT_288336, BCV69DRAFT_284780, BCV69DRAFT_251739, BCV69DRAFT_73866, BCV69DRAFT_301357, BCV69DRAFT_252275, BCV69DRAFT_304702, BCV69DRAFT_52302, BCV69DRAFT_213970, BCV69DRAFT_237631, BCV69DRAFT_200910, BCV69DRAFT_182572, BCV69DRAFT_252135, BCV69DRAFT_281626, BCV69DRAFT_282610, BCV69DRAFT_283895, BCV69DRAFT_247297, BCV69DRAFT_290037, BCV69DRAFT_152199, BCV69DRAFT_281575, BCV69DRAFT_281899, BCV69DRAFT_112270, BCV69DRAFT_280979, BCV69DRAFT_254845
Mixed, incl. Activation of the AP-1 family of transcription factors, and Heat shock factor: BCV69DRAFT_253483, BCV69DRAFT_284780, BCV69DRAFT_251739, BCV69DRAFT_252275, BCV69DRAFT_304702, BCV69DRAFT_52302, BCV69DRAFT_237631, BCV69DRAFT_200910, BCV69DRAFT_182572, BCV69DRAFT_282610, BCV69DRAFT_283895, BCV69DRAFT_247297, BCV69DRAFT_112270, BCV69DRAFT_280979, BCV69DRAFT_254845
Gastrin-CREB signalling pathway via PKC and MAPK, and Myogenesis: BCV69DRAFT_252275, BCV69DRAFT_237631, BCV69DRAFT_200910, BCV69DRAFT_282610, BCV69DRAFT_283895, BCV69DRAFT_247297, BCV69DRAFT_112270, BCV69DRAFT_254845
Cellular response to osmotic stress, and MAPK1 (ERK2) activation: BCV69DRAFT_285032, BCV69DRAFT_288336, BCV69DRAFT_73866, BCV69DRAFT_301357, BCV69DRAFT_213970, BCV69DRAFT_252135, BCV69DRAFT_281626, BCV69DRAFT_290037, BCV69DRAFT_152199, BCV69DRAFT_281575, BCV69DRAFT_281899
Cellular response to osmotic stress: BCV69DRAFT_288336, BCV69DRAFT_301357, BCV69DRAFT_281626, BCV69DRAFT_290037, BCV69DRAFT_281575
Sema3A PAK dependent Axon repulsion, and RAF-independent MAPK1/3 activation: BCV69DRAFT_284727, BCV69DRAFT_262603, BCV69DRAFT_269970, BCV69DRAFT_282692, BCV69DRAFT_302221
Mixed, incl. Negative regulation of meiotic cell cycle, and Calmodulin-dependent protein kinase activity: BCV69DRAFT_305213, BCV69DRAFT_295575, BCV69DRAFT_38735, BCV69DRAFT_214193, BCV69DRAFT_276818, BCV69DRAFT_297142, BCV69DRAFT_256246, BCV69DRAFT_280184
Mixed, incl. Amino acids regulate mTORC1, and Peptidyl-serine phosphorylation: BCV69DRAFT_252754, BCV69DRAFT_252592, BCV69DRAFT_314411, BCV69DRAFT_285611, BCV69DRAFT_284821, BCV69DRAFT_288314, BCV69DRAFT_33152, BCV69DRAFT_121315, BCV69DRAFT_283107, BCV69DRAFT_277841, BCV69DRAFT_42734, BCV69DRAFT_250420, BCV69DRAFT_290858, BCV69DRAFT_282785, BCV69DRAFT_232857, BCV69DRAFT_260494, BCV69DRAFT_282181, BCV69DRAFT_298602, BCV69DRAFT_298130, BCV69DRAFT_247120, BCV69DRAFT_281165, BCV69DRAFT_250084, BCV69DRAFT_297649, BCV69DRAFT_142516, BCV69DRAFT_99323, BCV69DRAFT_280888, BCV69DRAFT_276084, BCV69DRAFT_296721, BCV69DRAFT_279751, BCV69DRAFT_279576, BCV69DRAFT_244341, BCV69DRAFT_279463
Mixed, incl. Regulation of TOR signaling, and TOR complex: BCV69DRAFT_252754, BCV69DRAFT_314411, BCV69DRAFT_285611, BCV69DRAFT_284821, BCV69DRAFT_121315, BCV69DRAFT_283107, BCV69DRAFT_277841, BCV69DRAFT_42734, BCV69DRAFT_250420, BCV69DRAFT_290858, BCV69DRAFT_282785, BCV69DRAFT_232857, BCV69DRAFT_260494, BCV69DRAFT_282181, BCV69DRAFT_298130, BCV69DRAFT_281165, BCV69DRAFT_250084, BCV69DRAFT_142516, BCV69DRAFT_99323, BCV69DRAFT_280888, BCV69DRAFT_276084, BCV69DRAFT_296721, BCV69DRAFT_279751, BCV69DRAFT_279576, BCV69DRAFT_244341, BCV69DRAFT_279463
Mixed, incl. TOR complex, and Protein kinase, C-terminal: BCV69DRAFT_252754, BCV69DRAFT_285611, BCV69DRAFT_42734, BCV69DRAFT_250420, BCV69DRAFT_290858, BCV69DRAFT_232857, BCV69DRAFT_260494, BCV69DRAFT_282181, BCV69DRAFT_281165, BCV69DRAFT_142516, BCV69DRAFT_99323, BCV69DRAFT_280888, BCV69DRAFT_276084, BCV69DRAFT_296721, BCV69DRAFT_244341, BCV69DRAFT_279463
TOR complex, and Protein kinase, C-terminal: BCV69DRAFT_285611, BCV69DRAFT_42734, BCV69DRAFT_290858, BCV69DRAFT_282181, BCV69DRAFT_281165, BCV69DRAFT_99323, BCV69DRAFT_280888, BCV69DRAFT_276084, BCV69DRAFT_296721, BCV69DRAFT_244341, BCV69DRAFT_279463
TORC1 complex, and AKT phosphorylates targets in the nucleus: BCV69DRAFT_285611, BCV69DRAFT_42734, BCV69DRAFT_290858, BCV69DRAFT_282181, BCV69DRAFT_280888, BCV69DRAFT_279463
Regulation of TOR signaling: BCV69DRAFT_314411, BCV69DRAFT_284821, BCV69DRAFT_277841, BCV69DRAFT_282785, BCV69DRAFT_298130, BCV69DRAFT_250084, BCV69DRAFT_279576
